Pathway: Ubiquinone and other terpenoid-quinone biosynthesis - Rhizobium sullae
KEGG pathway rsul00130
Organism: Rhizobium sullae (Prokaryotes > Bacteria > Alphaproteobacteria > Rhizobium)
The steps and any description are KEGG's general ones. This genome's genes are matched to them by orthology.
Class: Metabolism > Metabolism of cofactors and vitamins

Ubiquinone (UQ), also called coenzyme Q, and plastoquinone (PQ) are electron carriers in oxidative phosphorylation and photosynthesis, respectively. The quinoid nucleus of ubiquinone is derived from the shikimate pathway; 4-hydroxybenzoate is directly formed from chorismate in bacteria, while it can be formed from either chorismate or tyrosine in yeast. The following biosynthesis of terpenoid moiety involves reactions of prenylation, decarboxylation, and three hydroxylations alternating with three methylations. The order of these reactions are somewhat different between bacteria and yeast. Phylloquinone (vitamin K1), menaquinone (vitamin K2), and tocopherol (vitamin E) are fat-soluble vitamins. Phylloquinone is a compound present in all photosynthetic plants serving as a cofactor for photosystem I-mediated electron transport. Menaquinone is an obligatory component of the electron-transfer pathway in bacteria.

## Ubiquinone biosynthesis, O2-independent, prokaryotes, chorismate (+ polyprenyl-PP) => ubiquinol (module M00989, partly present)
(1) Chorismate <=> 4-Hydroxybenzoate. Reaction R01302. No gene is listed for this step.
(2) 4-Hydroxybenzoate + all-trans-Polyprenyl diphosphate => 4-Hydroxy-3-polyprenylbenzoate. all-trans-Polyprenyl diphosphate + 4-Hydroxybenzoate <=> 4-Hydroxy-3-polyprenylbenzoate + Diphosphate (R05000, EC 2.5.1.39). Catalysed by 4-hydroxybenzoate polyprenyltransferase: ubiA (N2599_02430).
(3) 4-Hydroxy-3-polyprenylbenzoate => 2-Polyprenylphenol. 2-Polyprenylphenol + CO2 <=> 4-Hydroxy-3-polyprenylbenzoate (R04985, EC 4.1.1.98). Catalysed by 4-hydroxy-3-polyprenylbenzoate decarboxylase: N2599_26440; flavin prenyltransferase: N2599_26435.
(4) 2-Polyprenylphenol => 2-Polyprenyl-6-hydroxyphenol. 2-Polyprenylphenol + Prephenate + Acceptor <=> 2-Polyprenyl-6-hydroxyphenol + Phenylpyruvate + CO2 + Reduced acceptor (R13439, EC 1.97.1.15). Catalysed by 2-(all-trans-polyprenyl)phenol 6-hydroxylase (prephenate) UbiU: N2599_26450; 2-(all-trans-polyprenyl)phenol 6-hydroxylase (prephenate) UbiV: N2599_26455.
(5) 2-Polyprenyl-6-hydroxyphenol => 2-Polyprenyl-6-methoxyphenol. 2-Polyprenyl-6-hydroxyphenol + S-Adenosyl-L-methionine <=> 2-Polyprenyl-6-methoxyphenol + S-Adenosyl-L-homocysteine (R08769, EC 2.1.1.222). Catalysed by 2-polyprenyl-6-hydroxyphenyl methylase / 3-demethylubiquinone-9 3-methyltransferase: ubiG (N2599_15975).
(6) 2-Polyprenyl-6-methoxyphenol => 2-Methoxy-6-all-trans-polyprenyl-1,4-benzoquinol. 2-Polyprenyl-6-methoxyphenol + Prephenate + Acceptor <=> 2-Methoxy-6-all-trans-polyprenyl-1,4-benzoquinol + Phenylpyruvate + CO2 + Reduced acceptor (R13440, EC 1.97.1.15). Catalysed by 2-(all-trans-polyprenyl)phenol 6-hydroxylase (prephenate) UbiU: N2599_26450; 2-(all-trans-polyprenyl)phenol 6-hydroxylase (prephenate) UbiV: N2599_26455.
(7) 2-Methoxy-6-all-trans-polyprenyl-1,4-benzoquinol => 5-Methoxy-2-methyl-3-(all-trans-polyprenyl)benzene-1,4-diol. S-Adenosyl-L-methionine + 2-Methoxy-6-all-trans-polyprenyl-1,4-benzoquinol <=> S-Adenosyl-L-homocysteine + 5-Methoxy-2-methyl-3-(all-trans-polyprenyl)benzene-1,4-diol (R09737, EC 2.1.1.201). Catalysed by demethylmenaquinone methyltransferase / 2-methoxy-6-polyprenyl-1,4-benzoquinol methylase: ubiE (N2599_20535).
(8) 5-Methoxy-2-methyl-3-(all-trans-polyprenyl)benzene-1,4-diol => 3-Demethylubiquinol. 5-Methoxy-2-methyl-3-(all-trans-polyprenyl)benzene-1,4-diol + Prephenate + Acceptor <=> 3-Demethylubiquinol + Phenylpyruvate + CO2 + Reduced acceptor (R13441, EC 1.97.1.15). Catalysed by 2-(all-trans-polyprenyl)phenol 6-hydroxylase (prephenate) UbiU: N2599_26450; 2-(all-trans-polyprenyl)phenol 6-hydroxylase (prephenate) UbiV: N2599_26455.
(9) 3-Demethylubiquinol => Ubiquinol. S-Adenosyl-L-methionine + 3-Demethylubiquinol <=> S-Adenosyl-L-homocysteine + Ubiquinol (R12657, EC 2.1.1.64). Catalysed by 2-polyprenyl-6-hydroxyphenyl methylase / 3-demethylubiquinone-9 3-methyltransferase: ubiG.

## Further reactions
Demethylmenaquinol => Menaquinol. Demethylmenaquinol + S-Adenosyl-L-methionine <=> Menaquinol + S-Adenosyl-L-homocysteine (R09736, EC 2.1.1.163). Catalysed by demethylmenaquinone methyltransferase / 2-methoxy-6-polyprenyl-1,4-benzoquinol methylase: ubiE.
2-Polyprenyl-6-methoxyphenol => 2-Methoxy-6-all-trans-polyprenyl-1,4-benzoquinol. 2-Polyprenyl-6-methoxyphenol + Oxygen <=> 2-Methoxy-6-all-trans-polyprenyl-1,4-benzoquinol + H2O (R12658, EC 1.14.13.-). Catalysed by 2-octaprenyl-6-methoxyphenol hydroxylase: N2599_08925, N2599_17020.
Phylloquinone => Phylloquinol. Phylloquinone + NADH + H+ <=> Phylloquinol + NAD+ (R03816, EC 1.6.5.2). Catalysed by NAD(P)H dehydrogenase (quinone): N2599_01505, N2599_03590; NAD(P)H dehydrogenase (quinone): wrbA (N2599_05800); NAD(P)H dehydrogenase (quinone): N2599_06295, N2599_19815.
Menaquinone => Menaquinol. Menaquinone + H+ + NADH <=> Menaquinol + NAD+ (R02964, EC 1.6.5.2). Catalysed by NAD(P)H dehydrogenase (quinone): N2599_01505, N2599_03590; NAD(P)H dehydrogenase (quinone): wrbA; NAD(P)H dehydrogenase (quinone): N2599_06295, N2599_19815.
3-(4-Hydroxyphenyl)pyruvate => Homogentisate. 3-(4-Hydroxyphenyl)pyruvate + Oxygen <=> Homogentisate + CO2 (R02521, EC 1.13.11.27). Catalysed by 4-hydroxyphenylpyruvate dioxygenase: hppD (N2599_22965).
2-Polyprenyl-6-methoxyphenol + Oxygen <=> 2-Polyprenyl-6-methoxy-1,4-benzoquinone + H2O (R08773, EC 1.14.13.-). Catalysed by 2-octaprenyl-6-methoxyphenol hydroxylase: N2599_08925, N2599_17020.
2-Polyprenyl-6-methoxy-1,4-benzoquinone + S-Adenosyl-L-methionine <=> 2-Polyprenyl-3-methyl-6-methoxy-1,4-benzoquinone + S-Adenosyl-L-homocysteine (R08774). Catalysed by demethylmenaquinone methyltransferase / 2-methoxy-6-polyprenyl-1,4-benzoquinol methylase: ubiE.

## Other genes on the map
N2599_26445: SCP2 sterol-binding domain-containing protein [K24843]
